# RNA processing > organelle machinery > RNA modification > C-to-U RNA editing

Organism: Phyllostachys edulis
Source: MapMan bin assignment (PLAZA 5.0)

RNA processing > organelle machinery > RNA modification > C-to-U RNA editing > RNA editing factor (MORF) (13):
- PH02Gene02250
- PH02Gene08627
- PH02Gene10187
- PH02Gene15744
- PH02Gene18309
- PH02Gene19620
- PH02Gene23211
- PH02Gene30326
- PH02Gene31510
- PH02Gene38466
- PH02Gene46114
- PH02Gene46229
- PH02Gene48428

RNA processing > organelle machinery > RNA modification > C-to-U RNA editing > RNA editing factor (ORRM) (10):
- PH02Gene05734
- PH02Gene08116
- PH02Gene08670
- PH02Gene11086
- PH02Gene11109
- PH02Gene20055
- PH02Gene20362
- PH02Gene31509
- PH02Gene36968
- PH02Gene45953

RNA processing > organelle machinery > RNA modification > C-to-U RNA editing > RNA editing factor (OZ) (7):
PH02Gene04479, PH02Gene13914, PH02Gene50605, PH02Gene09935, PH02Gene03729, PH02Gene26982, PH02Gene12508

RNA processing > organelle machinery > RNA modification > C-to-U RNA editing > PPR-type RNA editing factor activities (43):
PH02Gene22159, PH02Gene33236, PH02Gene38063, PH02Gene48478, PH02Gene44258, PH02Gene02689, PH02Gene07040, PH02Gene04187, PH02Gene19375, PH02Gene17111, PH02Gene33205, PH02Gene04549, PH02Gene06724, PH02Gene14805, PH02Gene13469, PH02Gene33999, PH02Gene49133, PH02Gene47671, PH02Gene51093, PH02Gene45671, PH02Gene02244, PH02Gene38030, PH02Gene21485, PH02Gene14916, PH02Gene45072,
PH02Gene34601, PH02Gene17641, PH02Gene25540, PH02Gene22671, PH02Gene04449, PH02Gene41806, PH02Gene13060, PH02Gene15570, PH02Gene06772, PH02Gene08337, PH02Gene26459, PH02Gene16838, PH02Gene21753, PH02Gene32003, PH02Gene45682, PH02Gene16037, PH02Gene04004, PH02Gene37517

Identifier: 16.11.3.3
Parent bin: RNA processing > organelle machinery > RNA modification
Child terms with annotated genes: RNA processing > organelle machinery > RNA modification > C-to-U RNA editing > RNA editing factor (MORF) (13); RNA processing > organelle machinery > RNA modification > C-to-U RNA editing > RNA editing factor (ORRM) (10); RNA processing > organelle machinery > RNA modification > C-to-U RNA editing > RNA editing factor (OZ) (7); RNA processing > organelle machinery > RNA modification > C-to-U RNA editing > PPR-type RNA editing factor activities (43)
